Organism: Kockovaella imperatae. Proteins placed by automatic annotation (unreviewed entries).

Other members. Genes: BD324DRAFT_683933 (A0A1Y1U6S9)

Pathway: 7,8-dihydroneopterin triphosphate biosynthesis (cofactor biosynthesis) in Kockovaella imperatae.
